Protoporphyrin-IX biosynthesis in Anopheles coluzzii

Class: Porphyrin-containing compound metabolism. Proteins placed by automatic annotation (unreviewed entries).

Sub-pathway: 5-aminolevulinate from glycine
Step 1 of 1: 5-aminolevulinate synthase (EC 2.3.1.37). Genes: ACON003184 (A0A6E8VFN4)
  succinyl-CoA + glycine + H(+) = 5-aminolevulinate + CO2 + CoA [RHEA:12921]

Sub-pathway: coproporphyrinogen-III from 5-aminolevulinate
Step 1 of 4: porphobilinogen synthase (EC 4.2.1.24). Genes: ACON010935 (A0A6E8W1N3)
  2 5-aminolevulinate = porphobilinogen + 2 H2O + H(+) [RHEA:24064]
Step 3 of 4: uroporphyrinogen-III synthase (EC 4.2.1.75). Genes: ACON008064 (A0A6E8VUY3)
  hydroxymethylbilane = uroporphyrinogen III + H2O [RHEA:18965]
Step 4 of 4: uroporphyrinogen decarboxylase (EC 4.1.1.37). Genes: ACON011895 (A0A6E8W3R5)
  uroporphyrinogen III + 4 H(+) = coproporphyrinogen III + 4 CO2 [RHEA:19865]

Sub-pathway: protoporphyrin-IX from protoporphyrinogen-IX
Step 1 of 1: protoporphyrinogen oxidase (EC 1.3.3.4). Genes: ACON003704 (A0A6E8VHI6)
  protoporphyrinogen IX + 3 O2 = protoporphyrin IX + 3 H2O2 [RHEA:25576]

Not placed at a step:
Other members. Genes: ACON004749 (A0A6E8VK14), ACON011080 (A0A6E8W387)
